Pathway: Carbon fixation in photosynthetic organisms - Frigidibacter mobilis
KEGG pathway daa00710
Organism: Frigidibacter mobilis (Prokaryotes > Bacteria > Alphaproteobacteria > Frigidibacter)
Genes are placed on KEGG's reference pathway by orthology. The organism may not use every step.
Class: Metabolism > Energy metabolism

Reductive pentose phosphate cycle (Calvin cycle) (module M00165, complete in this genome):
(1) CO2 + D-Ribulose 1,5-bisphosphate => 3-Phospho-D-glycerate. D-Ribulose 1,5-bisphosphate + CO2 + H2O <=> 2 3-Phospho-D-glycerate (R00024, EC 4.1.1.39). Catalysed by ribulose-bisphosphate carboxylase large chain: AKL17_0212; ribulose-bisphosphate carboxylase small chain: AKL17_0211.
(2) 3-Phospho-D-glycerate => 3-Phospho-D-glyceroyl phosphate. ATP + 3-Phospho-D-glycerate <=> ADP + 3-Phospho-D-glyceroyl phosphate (R01512, EC 2.7.2.3). Catalysed by phosphoglycerate kinase: AKL17_1686.
(3) 3-Phospho-D-glyceroyl phosphate => D-Glyceraldehyde 3-phosphate. D-Glyceraldehyde 3-phosphate + Orthophosphate + NAD+ <=> 3-Phospho-D-glyceroyl phosphate + NADH + H+ (R01061, EC 1.2.1.12). Catalysed by glyceraldehyde 3-phosphate dehydrogenase (phosphorylating): AKL17_0214, AKL17_1790, AKL17_1792.
(4) D-Glyceraldehyde 3-phosphate <=> Glycerone phosphate (R01015, EC 5.3.1.1). Catalysed by triosephosphate isomerase (TIM): AKL17_1764.
(5) D-Glyceraldehyde 3-phosphate + Glycerone phosphate => D-Fructose 1,6-bisphosphate. D-Fructose 1,6-bisphosphate <=> Glycerone phosphate + D-Glyceraldehyde 3-phosphate (R01068, EC 4.1.2.13). Catalysed by fructose-bisphosphate aldolase, class II: AKL17_0213; fructose-bisphosphate aldolase, class I: AKL17_2654.
(6) D-Fructose 1,6-bisphosphate => D-Fructose 6-phosphate. D-Fructose 1,6-bisphosphate + H2O <=> D-Fructose 6-phosphate + Orthophosphate (R00762, EC 3.1.3.11). Catalysed by fructose-1,6-bisphosphatase I: AKL17_0217; fructose-1,6-bisphosphatase II / sedoheptulose-1,7-bisphosphatase: AKL17_2753.
(7) D-Fructose 6-phosphate + D-Glyceraldehyde 3-phosphate <=> D-Erythrose 4-phosphate + D-Xylulose 5-phosphate (R01067, EC 2.2.1.1). Catalysed by transketolase: AKL17_1729, AKL17_0215.
(8) D-Erythrose 4-phosphate + Glycerone phosphate => Sedoheptulose 1,7-bisphosphate. Sedoheptulose 1,7-bisphosphate <=> Glycerone phosphate + D-Erythrose 4-phosphate (R01829, EC 4.1.2.13). Catalysed by fructose-bisphosphate aldolase, class II: AKL17_0213; fructose-bisphosphate aldolase, class I: AKL17_2654.
(9) From the product of step 7: D-Erythrose 4-phosphate + D-Fructose 6-phosphate => Sedoheptulose 7-phosphate + D-Glyceraldehyde 3-phosphate. Sedoheptulose 7-phosphate + D-Glyceraldehyde 3-phosphate <=> D-Erythrose 4-phosphate + D-Fructose 6-phosphate (R08575, EC 2.2.1.2). Catalysed by transaldolase: AKL17_0322, AKL17_2140.
(10) From the product of step 8: Sedoheptulose 1,7-bisphosphate => Sedoheptulose 7-phosphate. Sedoheptulose 1,7-bisphosphate + H2O <=> Sedoheptulose 7-phosphate + Orthophosphate (R01845, EC 3.1.3.11, 3.1.3.37). Catalysed by fructose-1,6-bisphosphatase II / sedoheptulose-1,7-bisphosphatase: AKL17_2753.
(11) Sedoheptulose 7-phosphate + D-Glyceraldehyde 3-phosphate <=> D-Ribose 5-phosphate + D-Xylulose 5-phosphate (R01641, EC 2.2.1.1). Catalysed by transketolase: AKL17_1729, AKL17_0215.
(12) D-Ribose 5-phosphate <=> D-Ribulose 5-phosphate (R01056, EC 5.3.1.6). Catalysed by ribose 5-phosphate isomerase A: AKL17_2738.
(13) From the product of step 11: D-Xylulose 5-phosphate => D-Ribulose 5-phosphate. D-Ribulose 5-phosphate <=> D-Xylulose 5-phosphate (R01529, EC 5.1.3.1). Catalysed by ribulose-phosphate 3-epimerase: AKL17_1916, AKL17_0209.
(14) D-Ribulose 5-phosphate => D-Ribulose 1,5-bisphosphate. ATP + D-Ribulose 5-phosphate <=> ADP + D-Ribulose 1,5-bisphosphate (R01523, EC 2.7.1.19). Catalysed by phosphoribulokinase: AKL17_0216.

CAM (Crassulacean acid metabolism), light (module M00169, complete in this genome):
(1) (S)-Malate <=> Pyruvate + CO2. (S)-Malate + NADP+ <=> Pyruvate + CO2 + NADPH + H+ (R00216, EC 1.1.1.40). Catalysed by malate dehydrogenase (oxaloacetate-decarboxylating)(NADP+): AKL17_3443, AKL17_4551.
(2) Pyruvate => Phosphoenolpyruvate. ATP + Pyruvate + Orthophosphate <=> AMP + Phosphoenolpyruvate + Diphosphate (R00206, EC 2.7.9.1). Catalysed by pyruvate, orthophosphate dikinase: AKL17_2705.

Further reactions:
* Oxaloacetate => (S)-Malate. (S)-Malate + NAD+ <=> Oxaloacetate + NADH + H+ (R00342, EC 1.1.1.37). Catalysed by malate dehydrogenase: AKL17_3634.
* Oxaloacetate => Phosphoenolpyruvate. ATP + Oxaloacetate <=> ADP + Phosphoenolpyruvate + CO2 (R00341, EC 4.1.1.49). Catalysed by phosphoenolpyruvate carboxykinase (ATP): AKL17_0389.

Modules complete in this genome:
* Reductive pentose phosphate cycle (Calvin cycle) (M00165)
* CAM (Crassulacean acid metabolism), light (M00169)
